Organism: Psychroflexus aurantiacus. Proteins placed by automatic annotation (unreviewed entries).

Sub-pathway: FAD from FMN
Step 1 of 1: FAD synthase (EC 2.7.7.2); riboflavin kinase (EC 2.7.1.26). Genes: G3567_00680 (A0A6B3QXB8)
  FMN + ATP + H(+) = FAD + diphosphate [RHEA:17237]
  riboflavin + ATP = FMN + ADP + H(+) [RHEA:14357]

Pathway: FAD biosynthesis (cofactor biosynthesis) in Psychroflexus aurantiacus.
